Urea cycle in Enterococcus faecalis ERR1203928
Subsystem of AGORA2 Enterococcus faecalis ERR1203928, a genome-scale metabolic model of Enterococcus faecalis ERR1203928, version 2.01. It holds 5 reactions and 4 genes.

1. Acetylornithine deacetylase, reversible, EC 3.5.1.14, 3.5.1.16
   N(2)-acetyl-L-ornithine + Water <=> Acetate + Ornithine  (cytosol)
   Genes: ERR1203928.contigs.RAST.CDS.459 or ERR1203928.contigs.RAST.CDS.2592

2. ornithine carbamoyltransferase, EC 2.1.3.3
   Carbamoyl phosphate + Ornithine <=> L-citrulline + proton + hydrogenphosphate  (cytosol)
   Genes: ERR1203928.contigs.RAST.CDS.2591 or ERR1203928.contigs.RAST.CDS.601

3. Ornithine Decarboxylase, EC 4.1.1.17
   proton + Ornithine => Carbon dioxide + Putrescine  (cytosol)

4. Spermidine Synthase, EC 2.5.1.16
   S-Adenosylmethioninamine + Putrescine => 5-Methylthioadenosine + proton + Spermidine  (cytosol)

5. L-Glutamate 5-Semialdehyde Dehydratase (Spontaneous)
   L-Glutamate 5-semialdehyde => 1-Pyrroline-5-carboxylate + Water + proton  (cytosol)

Genes: ERR1203928.contigs.RAST.CDS.459, ERR1203928.contigs.RAST.CDS.2592, ERR1203928.contigs.RAST.CDS.2591, ERR1203928.contigs.RAST.CDS.601